A KEGG organism pathway
Organism: Halobaculum sp. CBA1158 (Prokaryotes > Archaea > Methanobacteriota > Halobaculum)
Projected from a reference pathway through KEGG orthologs, so not all of it need apply to this organism.

Reaction sequence 1:
1. UMP <=> UDP. ATP + UMP <=> ADP + UDP (R00158, EC 2.7.4.22). Catalysed by uridylate kinase: pyrH (Hbl1158_14035).
2. UDP <=> UTP. ATP + UDP <=> ADP + UTP (R00156, EC 2.7.4.6). Catalysed by nucleoside-diphosphate kinase: ndk (Hbl1158_08290).
3. UTP => CTP. ATP + UTP + Ammonia <=> ADP + Orthophosphate + CTP (R00571, EC 6.3.4.2). Catalysed by CTP synthase: Hbl1158_13105. Alternatively: ATP + UTP + L-Glutamine + H2O <=> ADP + Orthophosphate + CTP + L-Glutamate (R00573, EC 6.3.4.2). Catalysed by CTP synthase: Hbl1158_13105.
4. CTP <=> CDP. ATP + CDP <=> ADP + CTP (R00570, EC 2.7.4.6). Catalysed by nucleoside-diphosphate kinase: ndk.

Reaction sequence 2:
1. L-Glutamine => Carbamoyl phosphate. 2 ATP + L-Glutamine + HCO3- + H2O <=> 2 ADP + Orthophosphate + L-Glutamate + Carbamoyl phosphate (R00575, EC 6.3.5.5). Catalysed by carbamoyl-phosphate synthase large subunit: carB (Hbl1158_05875); carbamoyl-phosphate synthase small subunit: carA (Hbl1158_13410).
2. Carbamoyl phosphate => N-Carbamoyl-L-aspartate. Carbamoyl phosphate + L-Aspartate <=> Orthophosphate + N-Carbamoyl-L-aspartate (R01397, EC 2.1.3.2). Catalysed by aspartate carbamoyltransferase regulatory subunit: pyrI (Hbl1158_11650).
3. N-Carbamoyl-L-aspartate <=> (S)-Dihydroorotate. (S)-Dihydroorotate + H2O <=> N-Carbamoyl-L-aspartate (R01993, EC 3.5.2.3). Catalysed by dihydroorotase: Hbl1158_14610.
4. (S)-Dihydroorotate <=> Orotate. (S)-Dihydroorotate + Quinone <=> Orotate + Hydroquinone (R01868, EC 1.3.5.2). Catalysed by dihydroorotate dehydrogenase: Hbl1158_00870.
5. Orotate + 5-Phospho-alpha-D-ribose 1-diphosphate <=> Orotidine 5'-phosphate. Orotidine 5'-phosphate + Diphosphate <=> Orotate + 5-Phospho-alpha-D-ribose 1-diphosphate (R01870, EC 2.4.2.10). Catalysed by orotate phosphoribosyltransferase: pyrE (Hbl1158_05080).
6. Orotidine 5'-phosphate => UMP. Orotidine 5'-phosphate <=> UMP + CO2 (R00965, EC 4.1.1.23). Catalysed by orotidine-5'-phosphate decarboxylase: pyrF (Hbl1158_06700).

Reaction sequence 3:
1. UDP => dUDP. dUDP + Thioredoxin disulfide + H2O <=> Thioredoxin + UDP (R02018, EC 1.17.4.1). Catalysed by ribonucleoside-diphosphate reductase alpha chain: Hbl1158_12890.
2. dUDP <=> dUTP. ATP + dUDP <=> ADP + dUTP (R02331, EC 2.7.4.6). Catalysed by nucleoside-diphosphate kinase: ndk.
3. dUTP => dUMP. dUTP + H2O <=> dUMP + Diphosphate (R02100, EC 3.6.1.23). Catalysed by dUTP diphosphatase: Hbl1158_14220.
4. dUMP => dTMP. dUMP + 5,10-Methylenetetrahydrofolate <=> Dihydrofolate + dTMP (R02101, EC 2.1.1.45). Catalysed by thymidylate synthase: thyA (Hbl1158_09580).
5. dTMP => dTDP. ATP + dTMP <=> ADP + dTDP (R02094, EC 2.7.4.9). Catalysed by dTMP kinase: tmk (Hbl1158_12880).
6. dTDP <=> dTTP. ATP + dTDP <=> ADP + dTTP (R02093, EC 2.7.4.6). Catalysed by nucleoside-diphosphate kinase: ndk.

Reaction sequence 4:
1. ADP => dADP. dADP + Thioredoxin disulfide + H2O <=> Thioredoxin + ADP (R02017, EC 1.17.4.1). Catalysed by ribonucleoside-diphosphate reductase alpha chain: Hbl1158_12890.
2. dADP => dATP. ATP + dADP <=> ADP + dATP (R01137, EC 2.7.4.6). Catalysed by nucleoside-diphosphate kinase: ndk.
3. New starting compound: GDP => dGDP. dGDP + Thioredoxin disulfide + H2O <=> GDP + Thioredoxin (R02019, EC 1.17.4.1). Catalysed by ribonucleoside-diphosphate reductase alpha chain: Hbl1158_12890.
4. dGDP => dGTP. ATP + dGDP <=> ADP + dGTP (R01857, EC 2.7.4.6). Catalysed by nucleoside-diphosphate kinase: ndk.
5. New starting compound: CDP => dCDP. dCDP + Thioredoxin disulfide + H2O <=> Thioredoxin + CDP (R02024, EC 1.17.4.1). Catalysed by ribonucleoside-diphosphate reductase alpha chain: Hbl1158_12890.
6. dCDP <=> dCTP. ATP + dCDP <=> ADP + dCTP (R02326, EC 2.7.4.6). Catalysed by nucleoside-diphosphate kinase: ndk.
7. New starting compound: UDP => dUDP. Reaction R02018 (Hbl1158_12890), as in step 1 of reaction sequence 3.
8. dUDP <=> dUTP. Reaction R02331 (ndk), as in step 2 of reaction sequence 3.

Further reactions:
- 3-Ureidopropionate => beta-Alanine. 3-Ureidopropionate + H2O <=> beta-Alanine + CO2 + Ammonia (R00905, EC 3.5.1.6). Catalysed by beta-ureidopropionase / N-carbamoyl-L-amino-acid hydrolase: Hbl1158_08910.
- (R)-3-Ureidoisobutyrate => (R)-3-Amino-2-methylpropanoate. (R)-3-Ureidoisobutyrate + H2O <=> (R)-3-Amino-2-methylpropanoate + CO2 + Ammonia (R04666, EC 3.5.1.6). Catalysed by beta-ureidopropionase / N-carbamoyl-L-amino-acid hydrolase: Hbl1158_08910.
- Uracil => UMP. UMP + Diphosphate <=> Uracil + 5-Phospho-alpha-D-ribose 1-diphosphate (R00966, EC 2.4.2.9). Catalysed by uracil phosphoribosyltransferase: upp (Hbl1158_01445).
- UMP => Uridine. UMP + H2O <=> Uridine + Orthophosphate (R00963, EC 3.1.3.5). Catalysed by 5'/3'-nucleotidase: surE (Hbl1158_00950), Hbl1158_11945.
- Uridine => UMP. ATP + Uridine <=> ADP + UMP (R00964, EC 2.7.1.48). Catalysed by uridine kinase: udk (Hbl1158_09040).
- Uridine => UMP. UTP + Uridine <=> UDP + UMP (R00967). Catalysed by uridine kinase: udk.
- Uridine => UMP. GTP + Uridine <=> GDP + UMP (R00968, EC 2.7.1.48). Catalysed by uridine kinase: udk.
- Uridine => UMP. ITP + Uridine <=> IDP + UMP (R00970). Catalysed by uridine kinase: udk.
- Uridine <=> Uracil. Uridine + Orthophosphate <=> Uracil + alpha-D-Ribose 1-phosphate (R01876, EC 2.4.2.3). Catalysed by uridine phosphorylase: Hbl1158_10590.
- Uridine => UMP. dGTP + Uridine <=> dGDP + UMP (R01880). Catalysed by uridine kinase: udk.
- Uridine => UMP. dTTP + Uridine <=> dTDP + UMP (R02097). Catalysed by uridine kinase: udk.
- Uridine => UMP. dCTP + Uridine <=> dCDP + UMP (R02327). Catalysed by uridine kinase: udk.
- Uridine => UMP. dUTP + Uridine <=> dUDP + UMP (R02332). Catalysed by uridine kinase: udk.
- dUMP => dUDP. ATP + dUMP <=> ADP + dUDP (R02098, EC 2.7.4.9). Catalysed by dTMP kinase: tmk.
- dUMP => Deoxyuridine. dUMP + H2O <=> Deoxyuridine + Orthophosphate (R02102, EC 3.1.3.5). Catalysed by 5'/3'-nucleotidase: surE, Hbl1158_11945.
- Deoxyuridine => dUMP. ATP + Deoxyuridine <=> ADP + dUMP (R02099, EC 2.7.1.21). Catalysed by thymidine kinase: Hbl1158_08880.
- Deoxyuridine <=> Uracil. Deoxyuridine + Orthophosphate <=> Uracil + 2-Deoxy-D-ribose 1-phosphate (R02484, EC 2.4.2.3). Catalysed by uridine phosphorylase: Hbl1158_10590.
- dTMP => Thymidine. dTMP + H2O <=> Thymidine + Orthophosphate (R01569, EC 3.1.3.5). Catalysed by 5'/3'-nucleotidase: surE, Hbl1158_11945.
- Thymidine => dTMP. ATP + Thymidine <=> ADP + dTMP (R01567, EC 2.7.1.21). Catalysed by thymidine kinase: Hbl1158_08880.
- Cytidine => CMP. ATP + Cytidine <=> ADP + CMP (R00513, EC 2.7.1.48). Catalysed by uridine kinase: udk.
- CMP => Cytidine. CMP + H2O <=> Cytidine + Orthophosphate (R00511, EC 3.1.3.5). Catalysed by 5'/3'-nucleotidase: surE, Hbl1158_11945.
- Cytidine => CMP. UTP + Cytidine <=> UDP + CMP (R00516). Catalysed by uridine kinase: udk.
- CMP <=> CDP. ATP + CMP <=> ADP + CDP (R00512, EC 2.7.4.25). Catalysed by CMP/dCMP kinase: Hbl1158_12940.
- dCMP => Deoxycytidine. dCMP + H2O <=> Deoxycytidine + Orthophosphate (R01664, EC 3.1.3.5). Catalysed by 5'/3'-nucleotidase: surE, Hbl1158_11945.
- dCMP <=> dCDP. ATP + dCMP <=> ADP + dCDP (R01665, EC 2.7.4.25). Catalysed by CMP/dCMP kinase: Hbl1158_12940.
- 2'-Deoxy-5-hydroxymethylcytidine-5'-diphosphate => 2'-Deoxy-5-hydroxymethylcytidine-5'-triphosphate. 2'-Deoxy-5-hydroxymethylcytidine-5'-diphosphate + ATP <=> 2'-Deoxy-5-hydroxymethylcytidine-5'-triphosphate + ADP (R00139, EC 2.7.4.6). Catalysed by nucleoside-diphosphate kinase: ndk.
- Deoxycytidine => Deoxyuridine. Deoxycytidine + H2O <=> Deoxyuridine + Ammonia (R02485, EC 3.5.4.5). Catalysed by cytidine deaminase: cdd (Hbl1158_10600).
- Cytidine => CMP. GTP + Cytidine <=> GDP + CMP (R00517, EC 2.7.1.48). Catalysed by uridine kinase: udk.
- Cytidine => CMP. dATP + Cytidine <=> dADP + CMP (R01548). Catalysed by uridine kinase: udk.
- Cytidine => Uridine. Cytidine + H2O <=> Uridine + Ammonia (R01878, EC 3.5.4.5). Catalysed by cytidine deaminase: cdd.
- Cytidine => CMP. dGTP + Cytidine <=> dGDP + CMP (R02091). Catalysed by uridine kinase: udk.
- Cytidine => CMP. dCTP + Cytidine <=> dCDP + CMP (R02371). Catalysed by uridine kinase: udk.
- Cytidine => CMP. dUTP + Cytidine <=> dUDP + CMP (R02372). Catalysed by uridine kinase: udk.
- 3'-UMP => Uridine. 3'-UMP + H2O <=> Uridine + Orthophosphate (R01877, EC 3.1.3.6). Catalysed by 5'/3'-nucleotidase: surE, Hbl1158_11945.
- 3'-CMP => Cytidine. 3'-CMP + H2O <=> Cytidine + Orthophosphate (R02370, EC 3.1.3.6). Catalysed by 5'/3'-nucleotidase: surE, Hbl1158_11945.

This pathway is Pyrimidine metabolism - Halobaculum sp. CBA1158.
KEGG pathway hacb00240
Class: Metabolism > Nucleotide metabolism

Modules complete in this genome:
- Pyrimidine ribonucleotide biosynthesis, UMP => UDP/UTP,CDP/CTP (M00052)
